EMBL GEMs Neptunomonas japonica DSM 18939: Threonine and Lysine Metabolism
Organism: Neptunomonas japonica DSM 18939
12 reactions and 17 genes.
The model file names no subsystems; reactions are grouped by the subsystem or pathway that their identifiers have in BiGG, VMH, KEGG or MetaCyc, so a group may be only a fragment of its pathway.

reaction | equation | compartment | EC | gene rule | PMID
Aspartate-semialdehyde dehydrogenase | L-Aspartate 4-semialdehyde + Nicotinamide adenine dinucleotide phosphate + Phosphate ⇌ 4-Phospho-L-aspartate + H+ + Nicotinamide adenine dinucleotide phosphate - reduced | cytosol | 1.2.1.11 | WP_028471076.1 or WP_028471077.1 | -
Aspartate kinase | L-Aspartate + ATP ⇌ 4-Phospho-L-aspartate + ADP | cytosol | 2.7.2.4 | WP_028471131.1 | -
L-allo-threonine dehydrogenase | L-Allo-threonine + Nicotinamide adenine dinucleotide phosphate ⇌ L-2-Amino-3-oxobutanoate + H+ + Nicotinamide adenine dinucleotide phosphate - reduced | cytosol | 1.1.1.381 | WP_036552041.1 | -
Dihydrodipicolinate synthase | L-Aspartate 4-semialdehyde + Pyruvate → 2,3-Dihydrodipicolinate + H+ + 2 H2O | cytosol | - | WP_028468827.1 or WP_028468896.1 | -
Dihydrodipicolinate reductase (NADPH) | 2,3-Dihydrodipicolinate + H+ + Nicotinamide adenine dinucleotide phosphate - reduced → Nicotinamide adenine dinucleotide phosphate + 2,3,4,5-Tetrahydrodipicolinate | cytosol | 1.3.1.26 | WP_028467993.1 | -
Tetrahydrodipicolinate succinylase | H2O + Succinyl-CoA + 2,3,4,5-Tetrahydrodipicolinate → Coenzyme A + N-Succinyl-2-L-amino-6-oxoheptanedioate | cytosol | 2.3.1.117 | WP_028469824.1 or WP_028471232.1 | -
Succinyldiaminopimelate transaminase | 2-Oxoglutarate + N-Succinyl-LL-2,6-diaminoheptanedioate ⇌ L-Glutamate + N-Succinyl-2-L-amino-6-oxoheptanedioate | cytosol | 2.6.1.17 | WP_028468566.1 or WP_028469826.1 | -
Homoserine kinase | ATP + L-Homoserine → ADP + H+ + O-Phospho-L-homoserine | cytosol | 2.7.1.39 | WP_028468156.1 | -
Threonine synthase | H2O + O-Phospho-L-homoserine → Phosphate + L-Threonine | cytosol | 4.2.3.1 | WP_028468018.1 | -
Succinyl-diaminopimelate desuccinylase | H2O + N-Succinyl-LL-2,6-diaminoheptanedioate → LL-2,6-Diaminoheptanedioate + Succinate | cytosol | 3.5.1.18 | WP_028469823.1 | -
Diaminopimelate epimerase | LL-2,6-Diaminoheptanedioate ⇌ Meso-2,6-Diaminoheptanedioate | cytosol | 5.1.1.7 | WP_028467816.1 | -
Diaminopimelate decarboxylase | Meso-2,6-Diaminoheptanedioate + H+ → CO2 + L-Lysine | cytosol | 4.1.1.20 | WP_028467815.1 or WP_084629180.1 | -

Genes: WP_028471076.1, WP_028471077.1, WP_028471131.1, WP_036552041.1, WP_028467815.1, WP_084629180.1, WP_028467816.1, WP_028467993.1, WP_028468827.1, WP_028468896.1, WP_028468156.1, WP_028469823.1, WP_028468566.1, WP_028469826.1, WP_028469824.1, WP_028471232.1, WP_028468018.1